Pathway: Caprolactam degradation - Stappia indica
KEGG pathway siw00930
Organism: Stappia indica (Prokaryotes > Bacteria > Alphaproteobacteria > Stappia)
Derived from the reference map by orthology, which does not show that the pathway is active here.
Class: Metabolism > Xenobiotics biodegradation and metabolism

Reactions
  5-Carboxy-2-pentenoyl-CoA => (3S)-3-Hydroxyadipyl-CoA. 5-Carboxy-2-pentenoyl-CoA + H2O <=> (3S)-3-Hydroxyadipyl-CoA (R06942, EC 4.2.1.17). Catalysed by enoyl-CoA hydratase: GH266_15560; 3-hydroxyacyl-CoA dehydrogenase / enoyl-CoA hydratase / 3-hydroxybutyryl-CoA epimerase: GH266_19240, GH266_04200.
  (3S)-3-Hydroxyadipyl-CoA => 3-Oxoadipyl-CoA. (3S)-3-Hydroxyadipyl-CoA + NAD+ <=> 3-Oxoadipyl-CoA + NADH + H+ (R06941, EC 1.1.1.35). Catalysed by 3-hydroxyacyl-CoA dehydrogenase / enoyl-CoA hydratase / 3-hydroxybutyryl-CoA epimerase: GH266_19240, GH266_04200.
